Organism: Starkeya nomas. Proteins placed by automatic annotation (unreviewed entries).

Sub-pathway: AMP from IMP
Step 1 of 2: adenylosuccinate synthase (EC 6.3.4.4). Genes: purA (STARVERO_03022, A0A5S9PHH8)
  IMP + L-aspartate + GTP = N(6)-(1,2-dicarboxyethyl)-AMP + GDP + phosphate + 2 H(+) [RHEA:15753]
Step 2 of 2: adenylosuccinate lyase (EC 4.3.2.2). Genes: purB (STARVERO_02362, A0A5S9P6C0)
  N(6)-(1,2-dicarboxyethyl)-AMP = fumarate + AMP [RHEA:16853]
  (2S)-2-[5-amino-1-(5-phospho-beta-D-ribosyl)imidazole-4-carboxamido]succinate = 5-amino-1-(5-phospho-beta-D-ribosyl)imidazole-4-carboxamide + fumarate [RHEA:23920]

Pathway: AMP biosynthesis via de novo pathway (purine metabolism) in Starkeya nomas.
